L-alanine degradation via transaminase pathway in Ananas comosus

Class: Amino-acid degradation. Proteins placed by automatic annotation (unreviewed entries).

Sub-pathway: pyruvate from L-alanine
Step 1 of 1: glycine transaminase (EC 2.6.1.4); alanine--glyoxylate transaminase (EC 2.6.1.44). Genes: LOC109712693 (A0A6P5F750)
  glycine + 2-oxoglutarate = glyoxylate + L-glutamate [RHEA:14089]
  glyoxylate + L-alanine = glycine + pyruvate [RHEA:24248]
Step 1 of 1: alanine transaminase (EC 2.6.1.2). Genes: LOC109721334 (A0A6P5GGK5)
  L-alanine + 2-oxoglutarate = pyruvate + L-glutamate [RHEA:19453]
